Fatty acid beta-oxidation in Actinoplanes derwentensis

Class: Lipid metabolism. Proteins placed by automatic annotation (unreviewed entries).

Member: 3-hydroxyacyl-CoA dehydrogenase (EC 1.1.1.35). Genes: SAMN04489716_8231 (A0A1H2D5U1), SAMN04489716_9028 (A0A1H2DC04)
  a (3S)-3-hydroxyacyl-CoA + NAD(+) = a 3-oxoacyl-CoA + NADH + H(+) [RHEA:22432]
